Organism: Aegilops tauschii
Source: MapMan bin assignment (PLAZA 5.0)

Genes assigned to this bin (1):
- AET5Gv20473600

MapMan bin: RNA processing > messenger ribonucleoparticle (mRNP) export > TREX/THO mRNP trafficking complex > THO subcomplex > component THOC6
Identifier: 16.10.1.1.5
Parent bin: RNA processing > messenger ribonucleoparticle (mRNP) export > TREX/THO mRNP trafficking complex > THO subcomplex
